UMP biosynthesis I

Organism: Quercus suber
Source: CorkoakCyc enzyme list, placed on PMN pathways by enzyme name (computationally predicted pathway/genome database)

Reaction steps:
1. 2 ATP + L-glutamine + hydrogen carbonate + H2O => L-glutamate + carbamoyl phosphate + 2 ADP + phosphate + 2 H+ (EC 6.3.5.5; CARBPSYN-RXN)
   enzyme: carbamoyl phosphate synthetase, encoded by LOC112017000, LOC112004600, LOC112005886, LOC112024492, LOC111995078, LOC111995434, LOC112027721
2. L-aspartate + carbamoyl phosphate => H+ + N-carbamoyl-L-aspartate + phosphate (EC 2.1.3.2; ASPCARBTRANS-RXN)
   enzyme: aspartate carbamoyltransferase, encoded by LOC112025467, LOC111995434, LOC112009877, LOC112009878, LOC111988499
3. H+ + N-carbamoyl-L-aspartate => (S)-dihydroorotate + H2O (EC 3.5.2.3; DIHYDROOROT-RXN)
   enzyme: dihydroorotase, encoded by LOC112031362, LOC112035025
4. an electron-transfer quinone + (S)-dihydroorotate [in] => an electron-transfer quinol + orotate [in] (EC 1.3.5.2; DIHYDROOROTATE-DEHYDROGENASE-RXN; location: inner membrane (sensu Gram-negative Bacteria))
   enzyme: dihydroorotate dehydrogenase, encoded by LOC111983422, LOC112014477, LOC111987881, LOC112015410, LOC112001885
5. 5-phospho-α-D-ribose 1-diphosphate + orotate => orotidine 5'-phosphate + diphosphate (EC 2.4.2.10; OROPRIBTRANS-RXN)
   enzyme: orotate phosphoribosyltransferase, encoded by LOC111996242, LOC111983444, LOC111984408, LOC112033357, LOC111987855, LOC112002006
6. orotidine 5'-phosphate + H+ => UMP + CO2 (EC 4.1.1.23; OROTPDECARB-RXN)
   enzyme: orotidine-5'-phosphate decarboxylase, encoded by LOC111996242, LOC111984408, LOC112033357, LOC112002006

Genes (24): LOC112017000, LOC112004600, LOC112005886, LOC112024492, LOC111995078, LOC111995434, LOC112027721, LOC112025467, LOC112009877, LOC112009878, LOC111988499, LOC112031362, LOC112035025, LOC111983422, LOC112014477, LOC111987881, LOC112015410, LOC112001885, LOC111996242, LOC111983444, LOC111984408, LOC112033357, LOC111987855, LOC112002006

Identifier: PWY-5686
Synonyms: uridine-5'-phosphate biosynthesis I; de novo biosynthesis of uridine-5'-phosphate I; de novo biosynthesis of uridine-5'-monophosphate I
Pathway class: UMP Biosynthesis
Part of: superpathway of pyrimidine deoxyribonucleotides de novo biosynthesis; superpathway of pyrimidine ribonucleotides de novo biosynthesis
Linked pathways: UMP -> UTP and CTP de novo biosynthesis; L-aspartate -> L-aspartate biosynthesis; L-glutamine -> L-glutamine biosynthesis I
Evidence in the reference record: experimental

Summary (from the reference record of this pathway):
General background: Besides purines (see superpathway of purine nucleotides de novo biosynthesis I) pyrimidines represent the other class of nucleotides found in all living organisms. Pyrimidines belong to the most important cellular components involved in growth, development and reproduction of plants as well as a large number of essential metabolic progressions such as interconversions from sugar to polysaccharides to glycoproteins and phospholipids [PMID 12369616] [PMID 14977572] [PMID 16024685] [PMID 16669783]. The de novo biosynthesis of pyrimidine nucleotide (this pathway) appears to be one of the most ancient biochemical pathways as it is evolutionary conserved in all species. Although the enzymatic steps in this pathway are conserved throughout all living beings some differences in the enzymes are perceptible between plants and other organisms. While in plants the first three steps are catalyzed by three different proteins such as in bacteria mammals proceed via one multifunctional protein, i.e. CAD (Carbamoylphosphate/synthase-Aspartate/transcarbamoylase-Dihydroorotase) [PMID 8619816]. But then, the last two steps of the pathway are carried out by a bi-functional enzyme in plants and mammals (UMP synthetase) [PMID 2876681] [PMID 9490773] whereas bacteria express two separate proteins for that purpose. Insofar, the plant pathway in terms of enzymes resembles a chimera between prokaryotes and other eukaryotic organisms. All the enzymatic steps but one takes place in the chloroplast [PMID 16664505]. The one exception is the reaction catalyzed by dihydroorotate dehydrogenase, forming orotate (OA) from dihydroorotate (DHO) that has been found to occur in the mitochondria. Therefore the de novo pyrimidine biosynthesis pathway is distributed between two different subcellular locations implying the involvement of transporters. These transporters have to organize the transport of DHO into and OR out of the mitochondria to provide the UMP synthase with the substrate for the final reaction that forms UMP. So far, none of those transporters have been identified yet but recent research concerning a large family of nucleoside transporters in Arabidopsis thaliana indicate that some of them may be functional complementary to transporters involved in yeast pyrimidine metabolism such as the yeast uracil permease [PMID 12810710]. About the pathway: The de novo pyrimidine nucleotide biosynthetic pathway comprises of six enzymatic steps converting carbamoyl phosphate (CP), aspartate and 5-phosphoribosyl-1-pyrophosphate (PRPP) to the first pyrimidin, i.e. uridine-5'-monophosphate (UMP). The first enzyme, carbamoylphosphate synthase (CPSase) forms carbamoyl-phosphate which is not only an intermediate of pyrimidine synthesis but also a precursor for arginine biosynthesis I (via L-ornithine). The CPAse in plants consists of two subunits which are encoded by different genes. The small subunit (CarA - At3g27740) of CPAse exhibits glutamine amidotransferase activity (EC 6.3.5.5) whereas the large subunit (CarB - At1g29900) catalyzes the CPAse reaction (see ammonium + CO2 + 2 ATP + H2O → carbamoyl-phosphate + 2 ADP + phosphate + 3 H+) and is discussed as having regulatory properties. However, the enzyme has not yet been isolated and functionally characterized in Arabidosis. The next step catalyzed by aspartate transcarbamoylase (ATCase) condensates CP with aspartate and forms carbamoylaspartate (CA) [PMID 8041358] which is cyclizised in the following reaction top form the pyrimidine ring in dihydroorotate. The cDNA of Arabidopsis thaliana encoding for the corresponding enzyme, i.e. dihydroorotase has been isolated but remains to be characterized. The dihydroorotic dehydrogenase, the enzyme oxidizing dihydroorotate to yield orotate has been identified in Arabidopsis by functional complementation of auxotrophic yeast mutants [PMID 1303803] and its purified form shown to be structurally and biochemically different from the corresponding animal enzyme [PMID 12372626]. The final two steps, the condensation of orotate with PRPP forming orotidine 5'-monophosphate (OMP) followed by the decarboylation or OMP to finally form UMP is carried out by the bi-functional UMP synthase. The gene encoding this enzyme merges orotate phosphoribosyltransferase activity (5'-domain) and orotidylate decarboxylase acitivity (3'-domain) which has been shown by functional complementation in yeast mutants deficient in either one of those activities [PMID 8041358]. This step is considered as the rate-limiting step of the overall de novo biosynthesis of pyrimidine nucleotides [PMID 9490773].
